A KEGG organism pathway
Organism: Pseudomonas simiae PCL1751 (Prokaryotes > Bacteria > other Gammaproteobacteria > Pseudomonas)
Derived from the reference map by orthology, which does not show that the pathway is active here.

## Reaction sequence 1 (genes listed for only part of it)
1. Sulfur-carrier protein => Adenylyl-[sulfur-carrier protein]. Reaction R07459. No gene is listed for this step.
2. Adenylyl-[sulfur-carrier protein] => Thiocarboxy-[sulfur-carrier protein]. [Enzyme]-S-sulfanylcysteine + Adenylyl-[sulfur-carrier protein] + Reduced acceptor <=> AMP + Thiocarboxy-[sulfur-carrier protein] + [Enzyme]-cysteine + Acceptor (R07461, EC 2.8.1.4). Catalysed by tRNA uracil 4-sulfurtransferase: thiI (PF1751_v1c03220).
3. New starting compound: Glycine => Iminoglycine. Glycine + Oxygen <=> Iminoglycine + Hydrogen peroxide (R07463, EC 1.4.3.19). Catalysed by glycine oxidase: thiO (PF1751_v1c07460).
4. 1-Deoxy-D-xylulose 5-phosphate + Iminoglycine + Thiocarboxy-[sulfur-carrier protein] => 2-[(2R,5Z)-2-Carboxy-4-methylthiazol-5(2H)-ylidene]ethyl phosphate. 1-Deoxy-D-xylulose 5-phosphate + Iminoglycine + Thiocarboxy-[sulfur-carrier protein] <=> 2-[(2R,5Z)-2-Carboxy-4-methylthiazol-5(2H)-ylidene]ethyl phosphate + Sulfur-carrier protein + 2 H2O (R10247, EC 2.8.1.10). Catalysed by thiazole synthase: thiG (PF1751_v1c51920).
5. 2-[(2R,5Z)-2-Carboxy-4-methylthiazol-5(2H)-ylidene]ethyl phosphate => 2-(2-Carboxy-4-methylthiazol-5-yl)ethyl phosphate. Reaction R09977. No gene is listed for this step.
6. New starting compound: Aminoimidazole ribotide => 4-Amino-2-methyl-5-(phosphooxymethyl)pyrimidine. Aminoimidazole ribotide + S-Adenosyl-L-methionine <=> 4-Amino-2-methyl-5-(phosphooxymethyl)pyrimidine + 5'-Deoxyadenosine + L-Methionine + Formate + CO (R03472, EC 4.1.99.17). Catalysed by phosphomethylpyrimidine synthase: thiC (PF1751_v1c04610).
7. 4-Amino-2-methyl-5-(phosphooxymethyl)pyrimidine => 4-Amino-5-hydroxymethyl-2-methylpyrimidine diphosphate. ATP + 4-Amino-2-methyl-5-(phosphooxymethyl)pyrimidine <=> ADP + 4-Amino-5-hydroxymethyl-2-methylpyrimidine diphosphate (R04509, EC 2.7.4.7). Catalysed by hydroxymethylpyrimidine/phosphomethylpyrimidine kinase: thiD (PF1751_v1c48150).
8. 4-Amino-5-hydroxymethyl-2-methylpyrimidine diphosphate + 2-(2-Carboxy-4-methylthiazol-5-yl)ethyl phosphate => Thiamin monophosphate. 4-Amino-5-hydroxymethyl-2-methylpyrimidine diphosphate + 2-(2-Carboxy-4-methylthiazol-5-yl)ethyl phosphate <=> Thiamin monophosphate + Diphosphate + CO2 (R10712, EC 2.5.1.3). Catalysed by thiamine-phosphate pyrophosphorylase: thiE (PF1751_v1c48160).
9. Thiamin monophosphate => Thiamin diphosphate. ATP + Thiamin monophosphate <=> ADP + Thiamin diphosphate (R00617, EC 2.7.4.16). Catalysed by thiamine-monophosphate kinase: thiL (PF1751_v1c48920).

## Reaction sequence 2 (genes listed for only part of it)
1. 5-(2-Hydroxyethyl)-4-methylthiazole => 4-Methyl-5-(2-phosphooxyethyl)thiazole. Reaction R04448. No gene is listed for this step.
2. New starting compound: 4-Amino-5-hydroxymethyl-2-methylpyrimidine => 4-Amino-2-methyl-5-(phosphooxymethyl)pyrimidine. ATP + 4-Amino-5-hydroxymethyl-2-methylpyrimidine <=> ADP + 4-Amino-2-methyl-5-(phosphooxymethyl)pyrimidine (R03471, EC 2.7.1.49). Catalysed by hydroxymethylpyrimidine/phosphomethylpyrimidine kinase: thiD.
3. 4-Amino-2-methyl-5-(phosphooxymethyl)pyrimidine => 4-Amino-5-hydroxymethyl-2-methylpyrimidine diphosphate. Reaction R04509 (thiD), as in step 7 of reaction sequence 1.
4. 4-Amino-5-hydroxymethyl-2-methylpyrimidine diphosphate + 4-Methyl-5-(2-phosphooxyethyl)thiazole => Thiamin monophosphate. 4-Amino-5-hydroxymethyl-2-methylpyrimidine diphosphate + 4-Methyl-5-(2-phosphooxyethyl)thiazole <=> Diphosphate + Thiamin monophosphate (R03223, EC 2.5.1.3). Catalysed by thiamine-phosphate pyrophosphorylase: thiE.

## Further reactions
Thiamin monophosphate => Thiamine. Thiamin monophosphate + H2O <=> Thiamine + Orthophosphate (R02135, EC 3.1.3.100). Catalysed by ribosome biogenesis GTPase / thiamine phosphate phosphatase: rsgA (PF1751_v1c04790).
Thiamin diphosphate => Thiamin monophosphate. Thiamin diphosphate + H2O <=> Thiamin monophosphate + Orthophosphate (R00615, EC 3.6.1.-). Catalysed by ribosome biogenesis GTPase / thiamine phosphate phosphatase: rsgA.
Thiamin diphosphate => Thiamin triphosphate. Thiamin diphosphate + ADP <=> Thiamin triphosphate + AMP (R11319, EC 2.7.4.3). Catalysed by adenylate kinase: adk (PF1751_v1c11880).
D-Glyceraldehyde 3-phosphate + Pyruvate => 1-Deoxy-D-xylulose 5-phosphate. Pyruvate + D-Glyceraldehyde 3-phosphate <=> 1-Deoxy-D-xylulose 5-phosphate + CO2 (R05636, EC 2.2.1.7). Catalysed by 1-deoxy-D-xylulose-5-phosphate synthase: dxs (PF1751_v1c48860).
[Enzyme]-cysteine + L-Cysteine => [Enzyme]-S-sulfanylcysteine. [Enzyme]-cysteine + L-Cysteine <=> [Enzyme]-S-sulfanylcysteine + L-Alanine (R07460, EC 2.8.1.7). Catalysed by cysteine desulfurase: PF1751_v1c18710, iscS (PF1751_v1c45530).

Name of this pathway: Thiamine metabolism - Pseudomonas simiae PCL1751
KEGG pathway pfw00730
Class: Metabolism > Metabolism of cofactors and vitamins
